LPS core biosynthesis in Phaeobacter italicus

Class: Bacterial outer membrane biogenesis. Proteins placed by automatic annotation (unreviewed entries).

Member: lipid IVA 3-deoxy-D-manno-octulosonic acid transferase (EC 2.4.99.12). Genes: waaA_1 (NIT7321_02379, A0A0H5D307), waaA_2 (NIT7321_03399, A0A0H5D5Y8)
  lipid IVA (E. coli) + CMP-3-deoxy-beta-D-manno-octulosonate = alpha-Kdo-(2->6)-lipid IVA (E. coli) + CMP + H(+) [RHEA:28066]
